Organism: Actinomarinicola tropica SCSIO 58843, genome GCF_009650215.1 (Actinomycetota); 2 of 3 orthologous groups of one pathway present.

- SrkA, Homoserine kinase (COG2334; EC 2.7.1.39): GH723_RS14340 (WP_153760291.1, 316 aa)
- ThrC, Threonine synthase (COG0498; EC 4.2.3.1): GH723_RS05380 (WP_229023087.1, 459 aa), GH723_RS15870 (WP_153760563.1, 420 aa)
Not found in this genome: ThrB (COG0083)

Pathway or system: Threonine biosynthesis.
